Pathway: Integrated stress response (ISR) signaling pathway - Pseudoxanthomonas suwonensis 11-1
KEGG pathway psu04156
Organism: Pseudoxanthomonas suwonensis 11-1 (Prokaryotes > Bacteria > other Gammaproteobacteria > Pseudoxanthomonas)
Derived from the reference map by orthology, which does not show that the pathway is active here.
Class: Cellular Processes > Cell growth and death

[Genes]
- Psesu_3037: Heat shock protein Hsp90-like protein [K04079]
- Psesu_R0002: tRNA-Met [K14230]
- Psesu_R0024: tRNA-Met [K14230]
- Psesu_R0036: tRNA-Met [K14230]
- Psesu_R0055: tRNA-Met [K14230]
- Psesu_R0056: tRNA-Met [K14230]
- Psesu_1655: chaperone protein DnaK [K04043]
- Psesu_0414: chaperonin GroEL [K04077; EC 5.6.1.7]
